5-phospho-alpha-D-ribose 1-diphosphate biosynthesis in Pseudidiomarina woesei

Class: Metabolic intermediate biosynthesis. Proteins placed by automatic annotation (unreviewed entries).

Sub-pathway: 5-phospho-alpha-D-ribose 1-diphosphate from D-ribose 5-phosphate (route I)
Step 1 of 1: ribose-phosphate diphosphokinase (EC 2.7.6.1). Genes: prs (Ga0061064_0558, A0A0K6GXL4)
  D-ribose 5-phosphate + ATP = 5-phospho-alpha-D-ribose 1-diphosphate + AMP + H(+) [RHEA:15609]

Not placed at a step:
Member: phosphopentomutase (EC 5.4.2.7). Genes: deoB (Ga0061064_2146, A0A0K6HBY3)
  2-deoxy-alpha-D-ribose 1-phosphate = 2-deoxy-D-ribose 5-phosphate [RHEA:27658]
  alpha-D-ribose 1-phosphate = D-ribose 5-phosphate [RHEA:18793]
